Path2Models BMID000000142791: Amino sugar and nucleotide sugar metabolism
Organism: Natrinema sp. (strain J7-2)
22 reactions and 24 genes.
The model assigns no subsystems; reactions are grouped by the KEGG pathway of their KEGG reaction, so a group may be only a fragment of its pathway. Arrows are two-way because the pipeline did not curate directions.

reaction | equation | compartment | EC | gene rule | PMID
D-mannose 6-phosphate 1,6-phosphomutase | alpha-D-mannose 1-phosphate(2-) <=> D-mannopyranose 6-phosphate(2-) | intracellular | 5.4.2.8 | NJ7G_0552 | -
UDP-glucose 4-epimerase | UDP-D-glucose(2-) <=> UDP-alpha-D-galactose | intracellular | 5.1.3.2 | NJ7G_0133 or NJ7G_1276 or NJ7G_1365 or NJ7G_1493 or NJ7G_2189 or NJ7G_3841 | -
UTP:N-acetyl-alpha-D-glucosamine-1-phosphate uridylyltransferase | H(+) + diphosphate(3-) + UDP-N-acetyl-alpha-D-glucosamine(2-) <=> H(+) + UTP (3-) + N-acetyl-alpha-D-glucosamine 1-phosphate(2-) | intracellular | 2.7.7.23 | NJ7G_3629 | -
Acetyl-CoA:D-glucosamine-1-phosphate N-acetyltransferase | H(+) + CoA + N-acetyl-alpha-D-glucosamine 1-phosphate(2-) <=> acetyl-CoA(4-) + alpha-D-glucosamine 1-phosphate(1-) | intracellular | 2.3.1.157 | NJ7G_3629 | -
D-Glucosamine 1-phosphate 1,6-phosphomutase | alpha-D-glucosamine 1-phosphate(1-) <=> 2-ammonio-2-deoxy-D-glucopyranose 6-phosphate(1-) | intracellular | 5.4.2.10, 5.4.2.2 | NJ7G_1416 | -
L-glutamine:D-fructose-6-phosphate isomerase (deaminating) | L-glutamine zwitterion + beta-D-fructofuranose 6-phosphate(2-) <=> 2-ammonio-2-deoxy-D-glucopyranose 6-phosphate(1-) + L-glutamate | intracellular | 2.6.1.16 | NJ7G_1418 or NJ7G_1503 or NJ7G_3703 or NJ7G_1986 | -
D-glucosamine-6-phosphate aminohydrolase (ketol isomerizing) | H2O + 2-ammonio-2-deoxy-D-glucopyranose 6-phosphate(1-) <=> NH4(+) + beta-D-fructofuranose 6-phosphate(2-) | intracellular | 3.5.99.6 | NJ7G_1986 or NJ7G_1418 or NJ7G_1503 or NJ7G_3703 | -
alpha-D-Glucose 6-phosphate ketol-isomerase | beta-D-fructofuranose 6-phosphate(2-) <=> alpha-D-glucose 6-phosphate(2-) | intracellular | 5.3.1.9 | NJ7G_2732 | -
alpha-D-Glucose 1-phosphate 1,6-phosphomutase | alpha-D-glucose 6-phosphate(2-) <=> alpha-D-glucose 1-phosphate(2-) | intracellular | 5.4.2.10, 5.4.2.2, 5.4.2.5, 5.4.2.6, 5.4.2.8 | NJ7G_0552 | -
ATP:alpha-D-glucose 6-phosphotransferase | H(+) + alpha-D-glucose 6-phosphate(2-) + ADP <=> ATP + alpha-D-glucose | intracellular | 2.7.1.1, 2.7.1.2 | NJ7G_2413 | -
Polyphosphate:D-glucose 6-phosphotransferase | an oligophosphate + alpha-D-glucose <=> an oligophosphate + alpha-D-glucose 6-phosphate(2-) | intracellular | 2.7.1.63 | NJ7G_2413 | -
ATP:D-fructose 6-phosphotransferase | H(+) + ADP + beta-D-fructofuranose 6-phosphate(2-) <=> beta-D-fructofuranose + ATP | intracellular | 2.7.1.1, 2.7.1.4 | NJ7G_3345 | -
UDP-N-acetyl-D-glucosamine 2-epimerase | H2O + UDP-N-acetyl-alpha-D-glucosamine(2-) <=> H(+) + UDP + N-acetyl-alpha-D-mannosamine | intracellular | 3.2.1.-, 3.2.1.183, 5.1.3.14 | NJ7G_0139 | -
UDP-N-acetyl-D-glucosamine 2-epimerase | UDP-N-acetyl-alpha-D-glucosamine(2-) <=> UDP-N-acetyl-alpha-D-mannosamine | intracellular | 5.1.3.14 | NJ7G_0139 | -
UDP-N-acetyl-D-mannosamine:NAD+ 1-oxidoreductase | H2O + 2 NAD(+) + UDP-N-acetyl-alpha-D-mannosamine <=> 3 H(+) + 2 NADH(2-) + UDP-N-acetyl-alpha-D-mannosaminouronate | intracellular | 1.1.1.336 | NJ7G_0137 or NJ7G_1382 | -
UDP-glucose:NAD+ 6-oxidoreductase | H2O + UDP-D-glucose(2-) + 2 NAD(+) <=> 3 H(+) + 2 NADH(2-) + UDP-alpha-D-glucuronate(3-) | intracellular | 1.1.1.22 | NJ7G_1732 | -
R06894 | H2O + 2 NAD(+) + UDP-N-acetyl-alpha-D-galactosamine <=> 2 H(+) + H(+) + 2 NADH(2-) + UDP-N-2-acetamido-2-deoxy-alpha-D-glucuronate | intracellular | 1.1.1.- | NJ7G_3708 | -
CDP-4-dehydro-3,6-dideoxy-D-glucose:NAD+ 3-oxydoreductase | H(+) + NADH(2-) + CDP-4-dehydro-6-deoxy-D-glucose(2-) <=> CDP-4-dehydro-3,6-dideoxy-D-glucose(2-) + H2O + NAD(+) | intracellular | 1.17.1.1 | NJ7G_3919 | -
CDP-4-dehydro-3,6-dideoxy-D-glucose:NADP+ 3-oxydoreductase | H(+) + CDP-4-dehydro-6-deoxy-D-glucose(2-) + NADPH <=> CDP-4-dehydro-3,6-dideoxy-D-glucose(2-) + H2O + NADP(+) | intracellular | 1.17.1.1 | NJ7G_3919 | -
chitobiose N-acetylglucosaminohydrolase | N,N'-diacetylchitobiose + H2O <=> 2 N-acetyl-D-glucosamine | intracellular | 3.2.1.52 | NJ7G_2704 | -
D-Mannitol:NAD+ 2-oxidoreductase | H2O + chitin <=> N-acetyl-D-glucosamine + chitin | intracellular | 3.2.1.14 | NJ7G_2702 | -
[1,4-(N-Acetyl-beta-D-glucosaminyl)]n glycanohydrolase | H2O + chitin <=> N-acetyl-D-glucosaminide + chitin | intracellular | 3.2.1.14 | NJ7G_2702 | -